One subsystem of EMBL GEMs Nitrosomonas cryotolerans ATCC 49181, a genome-scale metabolic model of Nitrosomonas cryotolerans ATCC 49181: 3 reactions and 1 gene.
The model file names no subsystems; reactions are grouped by the subsystem or pathway that their identifiers have in BiGG, VMH, KEGG or MetaCyc, so a group may be only a fragment of its pathway.

1. 5 carboxy 2 oxohept 3 enedioate decarboxylation
   H+ + 5-Carboxy-2-oxohept-3-enedioate → CO2 + 2-Hydroxyhepta-2-4-dienedioate  (cytosol)

2. 2-hydroxyhepta-2,4-diene-1,7-dioate isomerase
   2-Hydroxyhepta-2-4-dienedioate ⇌ 2-Oxohept-3-ene-1,7-dioate  (cytosol)

3. 2-oxo-hept-3-ene-1,7-dioate hydratase, EC 4.2.1.-
   H2O + 2-Oxohept-3-ene-1,7-dioate → 2,4-Dihydroxyhept-2-enedioate  (cytosol)
   Genes: WP_051537664.1

Subsystem: Tyrosine metabolism